Enterobactin biosynthesis in Citrobacter koseri ATCC BAA-895

Class: Siderophore biosynthesis. Proteins placed by automatic annotation (unreviewed entries).

Member. Genes: CKO_02580 (A8AJM6)
  apo-[peptidyl-carrier protein] + CoA = holo-[peptidyl-carrier protein] + adenosine 3',5'-bisphosphate + H(+) [RHEA:46228]
  apo-[aryl-carrier protein] + CoA = holo-[aryl-carrier protein] + adenosine 3',5'-bisphosphate + H(+) [RHEA:48404]
